Organism: Candidatus Ochrobactrum gambitense, genome GCA_023650615.1 (Alphaproteobacteria); 9 of 14 orthologous groups of one pathway present.

- GlnS, Glutamyl-tRNA synthetase (COG0008; EC 6.1.1.17): NBV76_03590 (URQ75873.1, 457 aa), NBV76_04530 (URQ76038.1, 473 aa), NBV76_11985 (URQ75209.1, 293 aa)
- HemB, Delta-aminolevulinic acid dehydratase (porphobilinogen synthase) (COG0113; EC 4.2.1.24): NBV76_05590 (URQ76233.1, 347 aa)
- HemC, Porphobilinogen deaminase (COG0181; EC 2.5.1.61): NBV76_10575 (URQ74957.1, 309 aa)
- HemD, Uroporphyrinogen-III synthase (COG1587; EC 4.2.1.75): NBV76_10580 (URQ74958.1, 243 aa)
- HemE, Uroporphyrinogen-III decarboxylase (COG0407; EC 4.1.1.37): NBV76_10070 (URQ74869.1, 341 aa)
- HemF, Coproporphyrinogen III oxidase, oxygen-dependent (COG0408; EC 1.3.3.3): NBV76_01340 (URQ75461.1, 304 aa)
- HemN, Coproporphyrinogen III oxidase, SAM-dependent (COG0635; EC 1.3.98.3): NBV76_06060 (URQ76318.1, 444 aa), NBV76_08470 (URQ74569.1, 404 aa)
- HemJ, Protoporphyrinogen oxidase HemJ (COG1981; EC 1.3.99.-): NBV76_10075 (URQ76443.1, 162 aa)
- CysG2, Siroheme synthase (precorrin-2 oxidase/ferrochelatase domain) (COG1648; EC 1.3.1.76): NBV76_08455 (URQ74566.1, 475 aa)
Not found in this genome: HemA (COG0373), HemL (COG0001), FldA (COG0716), HemY (COG1232), HemH (COG0276)

Pathway or system: Heme biosynthesis.
